A KEGG organism pathway
Organism: Crassostrea virginica (eastern oyster) (Eukaryotes > Animals > other Protostomes > Mollusks)
Genes are placed on KEGG's reference pathway by orthology. The organism may not use every step.

Reactions:
- L-Tyrosine => L-Tyrosyl-tRNA(Tyr). ATP + L-Tyrosine + tRNA(Tyr) <=> AMP + Diphosphate + L-Tyrosyl-tRNA(Tyr) (R02918, EC 6.1.1.1). Catalysed by tyrosyl-tRNA synthetase: 111101832, 111120899.
- L-Alanine => L-Alanyl-tRNA. ATP + L-Alanine + tRNA(Ala) <=> AMP + Diphosphate + L-Alanyl-tRNA (R03038, EC 6.1.1.7). Catalysed by alanyl-tRNA synthetase: 111129859, 111135733.
- L-Arginine => L-Arginyl-tRNA(Arg). ATP + L-Arginine + tRNA(Arg) <=> AMP + Diphosphate + L-Arginyl-tRNA(Arg) (R03646, EC 6.1.1.19). Catalysed by arginyl-tRNA synthetase: 111125113, 111125541, 111136723.
- L-Asparagine => L-Asparaginyl-tRNA(Asn). ATP + L-Asparagine + tRNA(Asn) <=> AMP + Diphosphate + L-Asparaginyl-tRNA(Asn) (R03648, EC 6.1.1.22). Catalysed by asparaginyl-tRNA synthetase: 111124379, 111128976.
- L-Asparaginyl-tRNA(Asn) => L-Aspartyl-tRNA(Asn). L-Asparaginyl-tRNA(Asn) + L-Glutamate + Orthophosphate + ADP <=> L-Aspartyl-tRNA(Asn) + L-Glutamine + ATP + H2O (R04212, EC 6.3.5.6). Catalysed by aspartyl-tRNA(Asn)/glutamyl-tRNA(Gln) amidotransferase subunit A: 111104483, 111105261; aspartyl-tRNA(Asn)/glutamyl-tRNA(Gln) amidotransferase subunit B: 111124752, 111127195; aspartyl-tRNA(Asn)/glutamyl-tRNA(Gln) amidotransferase subunit C: 111137813, 111137898.
- L-Cysteine => L-Cysteinyl-tRNA(Cys). ATP + L-Cysteine + tRNA(Cys) <=> AMP + Diphosphate + L-Cysteinyl-tRNA(Cys) (R03650, EC 6.1.1.16). Catalysed by cysteinyl-tRNA synthetase: 111118652, 111119553.
- L-Glutamine => Glutaminyl-tRNA. ATP + L-Glutamine + tRNA(Gln) <=> AMP + Diphosphate + Glutaminyl-tRNA (R03652, EC 6.1.1.18). Catalysed by glutaminyl-tRNA synthetase: 111110195, 111110532.
- Glutaminyl-tRNA => L-Glutamyl-tRNA(Gln). Glutaminyl-tRNA + L-Glutamate + Orthophosphate + ADP <=> L-Glutamyl-tRNA(Gln) + L-Glutamine + ATP + H2O (R03905, EC 6.3.5.7). Catalysed by aspartyl-tRNA(Asn)/glutamyl-tRNA(Gln) amidotransferase subunit A: 111104483, 111105261; aspartyl-tRNA(Asn)/glutamyl-tRNA(Gln) amidotransferase subunit B: 111124752, 111127195; aspartyl-tRNA(Asn)/glutamyl-tRNA(Gln) amidotransferase subunit C: 111137813, 111137898.
- Glycine => Glycyl-tRNA(Gly). ATP + Glycine + tRNA(Gly) <=> AMP + Diphosphate + Glycyl-tRNA(Gly) (R03654, EC 6.1.1.14). Catalysed by glycyl-tRNA synthetase: 111115725.
- L-Histidine => L-Histidyl-tRNA(His). ATP + L-Histidine + tRNA(His) <=> AMP + Diphosphate + L-Histidyl-tRNA(His) (R03655, EC 6.1.1.21). Catalysed by histidyl-tRNA synthetase: 111125723.
- L-Isoleucine => L-Isoleucyl-tRNA(Ile). ATP + L-Isoleucine + tRNA(Ile) <=> AMP + Diphosphate + L-Isoleucyl-tRNA(Ile) (R03656, EC 6.1.1.5). Catalysed by isoleucyl-tRNA synthetase: 111108055, 111108148, 111130116, 111130233.
- L-Leucine => L-Leucyl-tRNA. ATP + L-Leucine + tRNA(Leu) <=> AMP + Diphosphate + L-Leucyl-tRNA (R03657, EC 6.1.1.4). Catalysed by leucyl-tRNA synthetase: 111126003, 111133426.
- L-Lysine => L-Lysyl-tRNA. ATP + L-Lysine + tRNA(Lys) <=> AMP + Diphosphate + L-Lysyl-tRNA (R03658, EC 6.1.1.6). Catalysed by lysyl-tRNA synthetase, class II: 111136015.
- L-Methionine => L-Methionyl-tRNA. ATP + L-Methionine + tRNA(Met) <=> AMP + Diphosphate + L-Methionyl-tRNA (R03659, EC 6.1.1.10). Catalysed by methionyl-tRNA synthetase: 111099623, 111136976.
- L-Methionyl-tRNA + 10-Formyltetrahydrofolate <=> Tetrahydrofolate + N-Formylmethionyl-tRNA (R03940, EC 2.1.2.9). Catalysed by methionyl-tRNA formyltransferase: 111112960, 111115204.
- L-Phenylalanine => L-Phenylalanyl-tRNA(Phe). ATP + L-Phenylalanine + tRNA(Phe) <=> AMP + Diphosphate + L-Phenylalanyl-tRNA(Phe) (R03660, EC 6.1.1.20). Catalysed by phenylalanyl-tRNA synthetase alpha chain: 111118665, 111119430, 111130025; phenylalanyl-tRNA synthetase beta chain: 111133148.
- L-Proline => L-Prolyl-tRNA(Pro). ATP + L-Proline + tRNA(Pro) <=> AMP + Diphosphate + L-Prolyl-tRNA(Pro) (R03661, EC 6.1.1.15). Catalysed by prolyl-tRNA synthetase: 111118635, 111119354; bifunctional glutamyl/prolyl-tRNA synthetase: 111130105, 111130240.
- L-Serine => L-Seryl-tRNA(Ser). ATP + L-Serine + tRNA(Ser) <=> AMP + Diphosphate + L-Seryl-tRNA(Ser) (R03662, EC 6.1.1.11). Catalysed by seryl-tRNA synthetase: 111110313, 111130709.
- L-Threonine => L-Threonyl-tRNA(Thr). ATP + L-Threonine + tRNA(Thr) <=> AMP + Diphosphate + L-Threonyl-tRNA(Thr) (R03663, EC 6.1.1.3). Catalysed by threonyl-tRNA synthetase: 111128617, 111130118.
- L-Tryptophan => L-Tryptophanyl-tRNA(Trp). ATP + L-Tryptophan + tRNA(Trp) <=> AMP + Diphosphate + L-Tryptophanyl-tRNA(Trp) (R03664, EC 6.1.1.2). Catalysed by tryptophanyl-tRNA synthetase: 111101460, 111104253, 111125186, 111125817, 111130020.
- L-Valine => L-Valyl-tRNA(Val). ATP + L-Valine + tRNA(Val) <=> AMP + Diphosphate + L-Valyl-tRNA(Val) (R03665, EC 6.1.1.9). Catalysed by valyl-tRNA synthetase: 111123900, 111125665.
- L-Aspartate => L-Aspartyl-tRNA(Asp). tRNA(Asp) + L-Aspartate + ATP <=> L-Aspartyl-tRNA(Asp) + Diphosphate + AMP (R05577, EC 6.1.1.12). Catalysed by aspartyl-tRNA synthetase: 111135543; aspartyl-tRNA synthetase: 111118963.
- L-Glutamate => L-Glutamyl-tRNA(Glu). tRNA(Glu) + L-Glutamate + ATP <=> L-Glutamyl-tRNA(Glu) + Diphosphate + AMP (R05578, EC 6.1.1.17). Catalysed by glutamyl-tRNA synthetase: 111099857; bifunctional glutamyl/prolyl-tRNA synthetase: 111130105, 111130240.
- L-Serine => L-Seryl-tRNA(Sec). ATP + L-Serine + tRNA(Sec) <=> AMP + Diphosphate + L-Seryl-tRNA(Sec) (R08218, EC 6.1.1.11). Catalysed by seryl-tRNA synthetase: 111110313, 111130709.
- L-Seryl-tRNA(Sec) => O-Phosphoseryl-tRNA(Sec). L-Seryl-tRNA(Sec) + ATP <=> O-Phosphoseryl-tRNA(Sec) + ADP (R08223, EC 2.7.1.164). Catalysed by O-phosphoseryl-tRNA(Sec) kinase: 111100356.
- O-Phosphoseryl-tRNA(Sec) => L-Selenocysteinyl-tRNA(Sec). O-Phosphoseryl-tRNA(Sec) + Selenophosphoric acid + H2O <=> L-Selenocysteinyl-tRNA(Sec) + 2 Orthophosphate (R08224, EC 2.9.1.2). Catalysed by O-phospho-L-seryl-tRNASec:L-selenocysteinyl-tRNA synthase: 111133774.

The pathway described above: Aminoacyl-tRNA biosynthesis - Crassostrea virginica (eastern oyster)
KEGG pathway cvn00970
Class: Genetic Information Processing > Translation
